Molybdopterin biosynthesis in Desulfobulbus oralis

Class: Cofactor biosynthesis. Proteins placed by automatic annotation (unreviewed entries).

Member: molybdopterin molybdotransferase (EC 2.10.1.1). Genes: CAY53_03305 (A0A2L1GLR4)
  adenylyl-molybdopterin + molybdate = Mo-molybdopterin + AMP + H(+) [RHEA:35047]
Member: cyclic pyranopterin monophosphate synthase (EC 4.6.1.17). Genes: moaC (CAY53_03205, A0A2L1GLR3)
  (8S)-3',8-cyclo-7,8-dihydroguanosine 5'-triphosphate = cyclic pyranopterin phosphate + diphosphate [RHEA:49580]
